A KEGG organism pathway
Organism: Lentilactobacillus hilgardii (Prokaryotes > Bacteria > Bacilli > Lentilactobacillus)
Genes are placed on KEGG's reference pathway by orthology. The organism may not use every step.

Reactions
- Uroporphyrinogen III => Coproporphyrinogen III. Uroporphyrinogen III <=> Coproporphyrinogen III + 4 CO2 (R03197, EC 4.1.1.37). Catalysed by uroporphyrinogen decarboxylase: G8J22_00669.
- Protoporphyrin => Heme. Protoporphyrin + Fe2+ <=> Heme + 2 H+ (R00310, EC 4.98.1.1). Catalysed by protoporphyrin/coproporphyrin ferrochelatase: hemH (G8J22_00057).
- Cob(II)yrinate a,c diamide => Adenosyl cobyrinate a,c diamide. 2 ATP + 2 Cob(II)yrinate a,c diamide + [Reduced NADPH---hemoprotein reductase] <=> 2 Triphosphate + 2 Adenosyl cobyrinate a,c diamide + [Oxidized NADPH---hemoprotein reductase] (R12184, EC 2.5.1.17). Catalysed by cob(I)alamin adenosyltransferase: yvqK (G8J22_02670).
- N1-(5-Phospho-alpha-D-ribosyl)-5,6-dimethylbenzimidazole => alpha-Ribazole. N1-(5-Phospho-alpha-D-ribosyl)-5,6-dimethylbenzimidazole + H2O <=> alpha-Ribazole + Orthophosphate (R04594, EC 3.1.3.73). Catalysed by alpha-ribazole phosphatase: cobC (G8J22_00238).
- Adenosine-GDP-cobinamide + alpha-Ribazole => Cobamide coenzyme. Cobamide coenzyme + GMP <=> Adenosine-GDP-cobinamide + alpha-Ribazole (R05223, EC 2.7.8.26). Catalysed by adenosylcobinamide-GDP ribazoletransferase: cobS (G8J22_00237).
- Coproporphyrin III => Fe-coproporphyrin III. Fe-coproporphyrin III + 2 H+ <=> Coproporphyrin III + Fe2+ (R11329, EC 4.99.1.9). Catalysed by protoporphyrin/coproporphyrin ferrochelatase: hemH.
- Cob(I)yrinate a,c diamide => Adenosyl cobyrinate a,c diamide. Cob(I)yrinate a,c diamide + ATP <=> Adenosyl cobyrinate a,c diamide + Triphosphate (R05220, EC 2.5.1.17). Catalysed by cob(I)alamin adenosyltransferase: yvqK.
- Uroporphyrinogen I => Coproporphyrinogen I. Uroporphyrinogen I <=> Coproporphyrinogen I + 4 CO2 (R04972, EC 4.1.1.37). Catalysed by uroporphyrinogen decarboxylase: G8J22_00669.
- Cob(I)alamin => Cobamide coenzyme. ATP + Cob(I)alamin <=> Triphosphate + Cobamide coenzyme (R01492, EC 2.5.1.17). Catalysed by cob(I)alamin adenosyltransferase: yvqK.
- Cobinamide => Adenosyl cobinamide. ATP + Cobinamide <=> Triphosphate + Adenosyl cobinamide (R07268, EC 2.5.1.17). Catalysed by cob(I)alamin adenosyltransferase: yvqK.

Name of this pathway: Porphyrin metabolism - Lentilactobacillus hilgardii
KEGG pathway lhil00860
Class: Metabolism > Metabolism of cofactors and vitamins
